Organism: Aegilops tauschii
Source: MapMan bin assignment (PLAZA 5.0)

Genes assigned to this bin (9):
AET3Gv20468100, AET7Gv20051500, AET5Gv20257000, AET7Gv20371200, AET7Gv21336500, AET3Gv20691000, AET4Gv20761600, AET6Gv20394800, AET6Gv21015200

MapMan bin: Cell wall organisation > callose > callose synthase
Identifier: 21.7.1
Parent bin: Cell wall organisation > callose
